Protein homeostasis > autophagy > phagophore expansion > membrane shuttling
Ceratophyllum demersum, MapMan bin assignment (PLAZA 5.0)

Identifier: 19.3.3.5
Parent bin: Protein homeostasis > autophagy > phagophore expansion
Child terms with annotated genes: Protein homeostasis > autophagy > phagophore expansion > membrane shuttling > ATG9-2-18 membrane-recruiting complex (14); Protein homeostasis > autophagy > phagophore expansion > membrane shuttling > ATG9-transport factor (ATG27) (2)

Protein homeostasis > autophagy > phagophore expansion > membrane shuttling > ATG9-2-18 membrane-recruiting complex (14):
- CDE02G0084
- CDE02G0976
- CDE02G3928
- CDE05G0276
- CDE05G2341
- CDE06G0193
- CDE06G1301
- CDE06G1379
- CDE07G0439
- CDE08G1043
- CDE09G0870
- CDE09G1277
- CDE09G1352
- CDE11G0177

Protein homeostasis > autophagy > phagophore expansion > membrane shuttling > ATG9-transport factor (ATG27) (2):
- CDE04G0201
- CDE06G2038
